MapMan bin: Protein modification > glycosylation > N-linked glycosylation > dolichol-phosphate-linked oligosaccharide precursor assembly > alpha-1,3/1,6-mannosyltransferase (ALG2)
Species: Physcomitrium patens
Database: MapMan bin assignment (PLAZA 5.0)
Identifier: 18.1.1.4.4
Parent bin: Protein modification > glycosylation > N-linked glycosylation > dolichol-phosphate-linked oligosaccharide precursor assembly

Genes assigned to this bin (1):
- LOC112289303 (uncharacterized LOC112289303)
